Organism: Brevundimonas subvibrioides ATCC 15264. Proteins placed by automatic annotation (unreviewed entries).

Sub-pathway: 1-deoxy-D-xylulose 5-phosphate from D-glyceraldehyde 3-phosphate and pyruvate
Step 1 of 1: 1-deoxy-D-xylulose-5-phosphate synthase (EC 2.2.1.7). Genes: dxs (Bresu_2791, D9QMU2)
  D-glyceraldehyde 3-phosphate + pyruvate + H(+) = 1-deoxy-D-xylulose 5-phosphate + CO2 [RHEA:12605]

Pathway: 1-deoxy-D-xylulose 5-phosphate biosynthesis (metabolic intermediate biosynthesis) in Brevundimonas subvibrioides ATCC 15264.
